A KEGG organism pathway
Organism: Corynebacterium heidelbergense (Prokaryotes > Bacteria > Actinomycetota > Corynebacterium)
The steps and any description are KEGG's general ones. This genome's genes are matched to them by orthology.

[Reactions]
* Chorismate <=> Isochorismate (R01717, EC 5.4.4.2). Catalysed by isochorismate synthase: dhbC (CHEID_06495).
* 2,3-Dihydroxybenzoate => Enterochelin. 6 ATP + 3 2,3-Dihydroxybenzoate + 3 L-Serine <=> Enterochelin + 6 AMP + 6 Diphosphate (R07644, EC 6.3.2.14). Catalysed by enterobactin synthetase component D / holo-[acyl-carrier protein] synthase: npt (CHEID_05890).

The pathway described above: Biosynthesis of siderophore group nonribosomal peptides - Corynebacterium heidelbergense
KEGG pathway chei01053
Class: Metabolism > Metabolism of terpenoids and polyketides
